A KEGG organism pathway
Organism: Flavobacterium alkalisoli (Prokaryotes > Bacteria > Bacteroidota > Flavobacterium)
Projected from a reference pathway through KEGG orthologs, so not all of it need apply to this organism.

Interactions and regulation (reference wiring, genes placed by orthology)
Lipoprotein is linked to the complex of FUA48_14230 [lolD] + FUA48_04985 [lolC_E_F]/FUA48_06865 [lolC_E_F] (relation type not given).
Lipopolysaccharide is linked to the complex of lptB/FUA48_12770 [lptB] + FUA48_16735 [lptG] + FUA48_14010 [lptF] (relation type not given).
L-Valine/L-Leucine/L-Isoleucine is linked to FUA48_11915 [livK] (relation type not given).
Phospholipid is linked to the complex of FUA48_07065 [mlaF] + FUA48_07070 [mlaE] + FUA48_12710 [mlaD] (relation type not given).

Genes
FUA48_12710: MCE family protein [K02067]
FUA48_07070: ABC transporter permease [K02066]
FUA48_07065: ATP-binding cassette domain-containing protein [K02065]
FUA48_11915: ABC transporter substrate-binding protein [K01999]
FUA48_17180: ABC transporter ATP-binding protein [K20459]
FUA48_04985: ABC transporter permease [K09808]
FUA48_06865: ABC transporter permease [K09808]
FUA48_14230: ABC transporter ATP-binding protein [K09810; EC 7.6.2.-]
FUA48_14010: YjgP/YjgQ family permease [K07091]
FUA48_16735: YjgP/YjgQ family permease [K11720]
FUA48_12770: ATP-binding cassette domain-containing protein [K06861; EC 7.5.2.5]
lptB (FUA48_07735): LPS export ABC transporter ATP-binding protein [K06861; EC 7.5.2.5]
FUA48_05500: FtsX-like permease family protein [K09811]
FUA48_17450: ATP-binding cassette domain-containing protein [K09812]
FUA48_08905: ABC transporter ATP-binding protein [K11085; EC 7.5.2.6]
FUA48_15460: ABC transporter ATP-binding protein [K18889]
FUA48_13235: ABC transporter ATP-binding protein [K18890]

Name of this pathway: ABC transporters - Flavobacterium alkalisoli
KEGG pathway fak02010
Class: Environmental Information Processing > Membrane transport

The ATP-binding cassette (ABC) transporters form one of the largest known protein families, and are widespread in bacteria, archaea, and eukaryotes. They couple ATP hydrolysis to active transport of a wide variety of substrates such as ions, sugars, lipids, sterols, peptides, proteins, and drugs. The structure of a prokaryotic ABC transporter usually consists of three components; typically two integral membrane proteins each having six transmembrane segments, two peripheral proteins that bind and hydrolyze ATP, and a periplasmic (or lipoprotein) substrate-binding protein. Many of the genes for the three components form operons as in fact observed in many bacterial and archaeal genomes. On the other hand, in a typical eukaryotic ABC transporter, the membrane spanning protein and the ATP-binding protein are fused, forming a multi-domain protein with the membrane-spanning domain (MSD) and the nucleotide-binding domain (NBD).
